A KEGG organism pathway
Organism: Candidatus Kinetoplastidibacterium crithidiae TCC036E (Prokaryotes > Bacteria > Betaproteobacteria > Kinetoplastidibacterium)
Genes are placed on KEGG's reference pathway by orthology. The organism may not use every step.

[Reaction sequence 1 (genes listed for only part of it)]
(1) D-Glucose 1-phosphate => dTDP-glucose. Reaction R02328. No gene is listed for this step.
(2) dTDP-glucose => dTDP-4-oxo-6-deoxy-D-glucose. dTDP-glucose <=> dTDP-4-oxo-6-deoxy-D-glucose + H2O (R06513, EC 4.2.1.46). Catalysed by dTDP-glucose 4,6-dehydratase: CDEE_0381.
(3) dTDP-4-oxo-6-deoxy-D-glucose <=> dTDP-4-dehydro-beta-L-rhamnose (R06514, EC 5.1.3.13). Catalysed by dTDP-4-dehydrorhamnose 3,5-epimerase: CDEE_0379.
(4) dTDP-4-dehydro-beta-L-rhamnose => dTDP-L-rhamnose. dTDP-L-rhamnose + NADP+ <=> dTDP-4-dehydro-beta-L-rhamnose + NADPH + H+ (R02777, EC 1.1.1.133). Catalysed by dTDP-4-dehydrorhamnose reductase: CDEE_0380.

[Further reactions]
- CDP-4-dehydro-6-deoxy-D-glucose => CDP-4-dehydro-3,6-dideoxy-D-glucose. CDP-4-dehydro-3,6-dideoxy-D-glucose + NAD+ + H2O <=> CDP-4-dehydro-6-deoxy-D-glucose + NADH + H+ (R03391, EC 1.17.1.1). Catalysed by CDP-4-dehydro-6-deoxyglucose reductase, E3: CDEE_0680.
- CDP-4-dehydro-6-deoxy-D-glucose => CDP-4-dehydro-3,6-dideoxy-D-glucose. CDP-4-dehydro-3,6-dideoxy-D-glucose + NADP+ + H2O <=> CDP-4-dehydro-6-deoxy-D-glucose + NADPH + H+ (R03392, EC 1.17.1.1). Catalysed by CDP-4-dehydro-6-deoxyglucose reductase, E3: CDEE_0680.
- D-Glucose 1-phosphate <=> UDP-glucose. UTP + D-Glucose 1-phosphate <=> Diphosphate + UDP-glucose (R00289, EC 2.7.7.9). Catalysed by UTP--glucose-1-phosphate uridylyltransferase: CDEE_0847.
- N-Acetyl-alpha-D-glucosamine 1-phosphate => UDP-N-acetyl-alpha-D-glucosamine. UTP + N-Acetyl-alpha-D-glucosamine 1-phosphate <=> Diphosphate + UDP-N-acetyl-alpha-D-glucosamine (R00416, EC 2.7.7.23). Catalysed by bifunctional UDP-N-acetylglucosamine pyrophosphorylase / glucosamine-1-phosphate N-acetyltransferase: CDEE_0253.

Name of this pathway: O-Antigen nucleotide sugar biosynthesis - Candidatus Kinetoplastidibacterium crithidiae TCC036E
KEGG pathway kct00541
Class: Metabolism > Glycan biosynthesis and metabolism
